Pathway: Sulfur metabolism - Buchananella felis
KEGG pathway bfy00920
Organism: Buchananella felis (Prokaryotes > Bacteria > Actinomycetota > Buchananella)
The steps and any description are KEGG's general ones. This genome's genes are matched to them by orthology.
Only part of this genome's gene assignments is listed here.
Class: Metabolism > Energy metabolism

Cysteine biosynthesis, serine => cysteine (module M00021, complete in this genome):
(1) L-Serine => O-Acetyl-L-serine. L-Serine + Acetyl-CoA <=> O-Acetyl-L-serine + CoA (R00586, EC 2.3.1.30). Catalysed by serine O-acetyltransferase: cysE (ABYF36_07250).
(2) O-Acetyl-L-serine + Hydrogen sulfide => L-Cysteine. O-Acetyl-L-serine + Hydrogen sulfide <=> L-Cysteine + Acetate (R00897, EC 2.5.1.47). Catalysed by cysteine synthase: cysK (ABYF36_07255).

Further reactions:
- L-Homoserine => O-Succinyl-L-homoserine. Succinyl-CoA + L-Homoserine <=> CoA + O-Succinyl-L-homoserine (R01777, EC 2.3.1.46). Catalysed by homoserine O-acetyltransferase/O-succinyltransferase: ABYF36_05400.

Modules complete in this genome:
- Cysteine biosynthesis, serine => cysteine (M00021)
